A KEGG organism pathway
Organism: Debaryomyces hansenii (Eukaryotes > Fungi > Ascomycetes > Pichiomycetes)
Derived from the reference map by orthology, which does not show that the pathway is active here.

Reactions:
5-Oxopentanoate <=> Glutarate. 5-Oxopentanoate + NAD+ + H2O <=> Glutarate + NADH + H+ (R02401, EC 1.2.1.20). Catalysed by succinate-semialdehyde dehydrogenase / glutarate-semialdehyde dehydrogenase: DEHA2B06556g, DEHA2B10384g.
Acetoacetyl-CoA => Acetyl-CoA. 2 Acetyl-CoA <=> CoA + Acetoacetyl-CoA (R00238, EC 2.3.1.9). Catalysed by acetyl-CoA C-acetyltransferase: DEHA2F08712g.
[Dihydrolipoyllysine-residue succinyltransferase] S-glutaryldihydrolipoyllysine => Glutaryl-CoA. Glutaryl-CoA + Enzyme N6-(dihydrolipoyl)lysine <=> CoA + [Dihydrolipoyllysine-residue succinyltransferase] S-glutaryldihydrolipoyllysine (R02571, EC 2.3.1.61). Catalysed by 2-oxoglutarate dehydrogenase E2 component (dihydrolipoamide succinyltransferase): DEHA2E03894g.
Enzyme N6-(dihydrolipoyl)lysine => Enzyme N6-(lipoyl)lysine. Enzyme N6-(dihydrolipoyl)lysine + NAD+ <=> Enzyme N6-(lipoyl)lysine + NADH + H+ (R07618, EC 1.8.1.4). Catalysed by dihydrolipoyl dehydrogenase: DEHA2C01342g.
L-Lysine => N6-(L-1,3-Dicarboxypropyl)-L-lysine. N6-(L-1,3-Dicarboxypropyl)-L-lysine + NAD+ + H2O <=> L-Lysine + 2-Oxoglutarate + NADH + H+ (R00715, EC 1.5.1.7). Catalysed by saccharopine dehydrogenase (NAD+, L-lysine forming): DEHA2C07018g.
N6-(L-1,3-Dicarboxypropyl)-L-lysine <=> L-2-Aminoadipate 6-semialdehyde. N6-(L-1,3-Dicarboxypropyl)-L-lysine + NADP+ + H2O <=> L-Glutamate + L-2-Aminoadipate 6-semialdehyde + NADPH + H+ (R02315, EC 1.5.1.10). Catalysed by saccharopine dehydrogenase (NADP+, L-glutamate forming): DEHA2F17424g.
L-Pipecolate => (S)-2,3,4,5-Tetrahydropyridine-2-carboxylate. L-Pipecolate + Oxygen <=> (S)-2,3,4,5-Tetrahydropyridine-2-carboxylate + Hydrogen peroxide (R02204, EC 1.5.3.7). Catalysed by sarcosine oxidase / L-pipecolate oxidase: DEHA2A02750g, DEHA2A02794g, DEHA2F00374g, DEHA2F00396g.
Protein lysine => Protein N6-methyl-L-lysine. Protein lysine + S-Adenosyl-L-methionine <=> Protein N6-methyl-L-lysine + S-Adenosyl-L-homocysteine (R03875, EC 2.1.1.354, 2.1.1.359, 2.1.1.360, 2.1.1.59). Catalysed by [histone H3]-lysine4 N-trimethyltransferase SETD1: DEHA2F20834g; [histone H3]-lysine79 N-trimethyltransferase: DEHA2D01694g; [cytochrome c]-lysine N-methyltransferase: DEHA2G04466g; [histone H3]-lysine36 N-trimethyltransferase: DEHA2F09350g.
Protein N6-methyl-L-lysine => Protein N6,N6-dimethyl-L-lysine. S-Adenosyl-L-methionine + Protein N6-methyl-L-lysine <=> S-Adenosyl-L-homocysteine + Protein N6,N6-dimethyl-L-lysine (R04866, EC 2.1.1.354, 2.1.1.359, 2.1.1.360, 2.1.1.59). Catalysed by [histone H3]-lysine4 N-trimethyltransferase SETD1: DEHA2F20834g; [histone H3]-lysine79 N-trimethyltransferase: DEHA2D01694g; [cytochrome c]-lysine N-methyltransferase: DEHA2G04466g; [histone H3]-lysine36 N-trimethyltransferase: DEHA2F09350g.
Protein N6,N6-dimethyl-L-lysine => Protein N6,N6,N6-trimethyl-L-lysine. S-Adenosyl-L-methionine + Protein N6,N6-dimethyl-L-lysine <=> S-Adenosyl-L-homocysteine + Protein N6,N6,N6-trimethyl-L-lysine (R04867, EC 2.1.1.354, 2.1.1.359, 2.1.1.360, 2.1.1.59). Catalysed by [histone H3]-lysine4 N-trimethyltransferase SETD1: DEHA2F20834g; [histone H3]-lysine79 N-trimethyltransferase: DEHA2D01694g; [cytochrome c]-lysine N-methyltransferase: DEHA2G04466g; [histone H3]-lysine36 N-trimethyltransferase: DEHA2F09350g.
N6,N6,N6-Trimethyl-L-lysine => (3S)-3-Hydroxy-N6,N6,N6-trimethyl-L-lysine. N6,N6,N6-Trimethyl-L-lysine + 2-Oxoglutarate + Oxygen <=> (3S)-3-Hydroxy-N6,N6,N6-trimethyl-L-lysine + Succinate + CO2 (R03451, EC 1.14.11.8). Catalysed by trimethyllysine dioxygenase: DEHA2F13046g.
4-Trimethylammoniobutanal => 4-Trimethylammoniobutanoate. 4-Trimethylammoniobutanal + NAD+ + H2O <=> 4-Trimethylammoniobutanoate + NADH + H+ (R03283, EC 1.2.1.3). Catalysed by aldehyde dehydrogenase (NAD+): DEHA2C01562g, DEHA2F00792g, DEHA2G03740g, DEHA2G09372g, DEHA2G22572g.

The pathway described above: Lysine degradation - Debaryomyces hansenii
KEGG pathway dha00310
Class: Metabolism > Amino acid metabolism
